# Taurine and hypotaurine metabolism - Lates calcarifer (barramundi perch)
KEGG pathway lcf00430
Organism: Lates calcarifer (barramundi perch) (Eukaryotes > Animals > Fishes > other Teleostei)
Derived from the reference map by orthology, which does not show that the pathway is active here.
Class: Metabolism > Metabolism of other amino acids

## Reactions
L-Cysteine => 3-Sulfino-L-alanine. L-Cysteine + Oxygen <=> 3-Sulfino-L-alanine (R00893, EC 1.13.11.20). Catalysed by cysteine dioxygenase: cdo1 (108882107).
L-Cysteate => Taurine. L-Cysteate <=> Taurine + CO2 (R01682, EC 4.1.1.15, 4.1.1.29). Catalysed by glutamate decarboxylase: 108883876, 108888682, gad2 (108900026), gad3 (108896749); sulfinoalanine decarboxylase / aspartate 1-decarboxylase: 108876319, csad (108876584).
Taurine => 5-L-Glutamyl-taurine. (5-L-Glutamyl)-peptide + Taurine <=> Peptide + 5-L-Glutamyl-taurine (R01687, EC 2.3.2.2). Catalysed by gamma-glutamyltranspeptidase / glutathione hydrolase: 108877921, 108880111, 108885675; gamma-glutamyltranspeptidase / glutathione hydrolase / leukotriene-C4 hydrolase: ggt5b (108879888), ggt1b (108879893), 108878341, 108878342, ggt1a (108878726).
3-Sulfino-L-alanine => Hypotaurine. 3-Sulfino-L-alanine <=> Hypotaurine + CO2 (R02466, EC 4.1.1.15, 4.1.1.29). Catalysed by glutamate decarboxylase: 108883876, 108888682, gad2, gad3; sulfinoalanine decarboxylase / aspartate 1-decarboxylase: 108876319, csad.
Hypotaurine => Taurine. Hypotaurine + NADPH + H+ + Oxygen <=> Taurine + NADP+ + H2O (R12959, EC 1.8.1.-). Catalysed by dimethylaniline monooxygenase (N-oxide forming) / hypotaurine monooxygenase: 108879007, 108879030, 108879031, 108879032, 108879033, 108879131.
Cysteamine => Hypotaurine. Cysteamine + Oxygen <=> Hypotaurine (R02467, EC 1.13.11.19). Catalysed by cysteamine dioxygenase: adoa (108876784), adob (108872892).

## Compounds on the reference map, across all species
Pyruvate; Acetyl-CoA; L-Glutamate; 2-Oxoglutarate; Acetate; L-Alanine; Acetaldehyde; Sulfite; L-Cysteine; Acetyl phosphate; Taurine; L-Cysteate; Hypotaurine; Sulfoacetaldehyde; 3-Sulfino-L-alanine; Cysteamine; Taurocyamine; N-Phosphotaurocyamine; Taurocholate; 2-Hydroxyethanesulfonate; 5-L-Glutamyl-taurine; Aminoacetaldehyde; Sulfoacetate; Sulfoacetyl-CoA

## Related pathways
Cysteine and methionine metabolism; Glutathione metabolism; Pyruvate metabolism; Sulfur metabolism
